Fatty acid beta-oxidation in Limnohabitans parvus II-B4

Class: Lipid metabolism. Proteins placed by automatic annotation (unreviewed entries).

Member: 3-hydroxyacyl-CoA dehydrogenase (EC 1.1.1.35). Genes: B9Z37_00085 (A0A315EBE2), B9Z37_08790 (A0A315EBI0)
  a (3S)-3-hydroxyacyl-CoA + NAD(+) = a 3-oxoacyl-CoA + NADH + H(+) [RHEA:22432]
Other members. Genes: B9Z37_09505 (A0A315E8X0)
